# Nitrogen metabolism - Anopheles nili
KEGG pathway anil00910
Organism: Anopheles nili (Eukaryotes > Animals > Insects > Diptera)
Genes are placed on KEGG's reference pathway by orthology. The organism may not use every step.
Only part of this genome's gene assignments is listed here.
Class: Metabolism > Energy metabolism

The biological process of the nitrogen cycle is a complex interplay among different microorganisms catalyzing different reactions, where nitrogen is found in various oxidation states ranging from +5 in nitrate to -3 in ammonia. The core nitrogen cycle involves four reduction pathways and two oxidation pathways. Nitrogen fixation is the process of reducing atmospheric molecular nitrogen to ammonia, a biologically useful reduced form incorporated into amino acids and other vital compounds. The ability of fixing atmospheric nitrogen by the nitrogenase enzyme complex is present in restricted prokaryotes (diazotrophs). The other reduction pathways are assimilatory nitrate reduction and dissimilatory nitrate reduction both for conversion to ammonia, and denitrification. Denitrification is a respiration in which nitrate or nitrite is reduced as a terminal electron acceptor under low oxygen or anoxic conditions, producing gaseous nitrogen compounds (N2, NO and N2O) to the atmosphere. The two oxidation pathways are nitrification and anaerobic ammonium oxidation (anammox). Nitrification is the oxidation of ammonia (NH3) with oxygen into nitrite followed by the oxidation of nitrite into nitrate. The first step is performed by ammonia-oxidizing microorganisms (e.g., Nitrosomonas and Nitrosococcus) and the second step by nitrite-oxidizing microorganisms (e.g., Nitrobacter). Anammox is a biochemical process of oxidizing ammonium (NH4+) into dinitrogen gas (N2) using nitrite as an electron acceptor. It occurs in the anammoxosome, a membrane bound compartment inside the cytoplasm, of anammox bacteria (e.g., Planctomycetes).

Reactions:
L-Glutamine => L-Glutamate. 2 L-Glutamate + NAD+ <=> L-Glutamine + 2-Oxoglutarate + NADH + H+ (R00093, EC 1.4.1.14). Catalysed by glutamate synthase (NADH): 128727177.
